A KEGG organism pathway
Organism: Comamonas testosteroni TK102 (Prokaryotes > Bacteria > Betaproteobacteria > Comamonas)
Derived from the reference map by orthology, which does not show that the pathway is active here.
Only part of this genome's gene assignments is listed here.

Reaction sequence 1
Step 1: Oxaloacetate + Propanoyl-CoA <=> 2-Methylcitrate. 2-Methylcitrate + CoA <=> Propanoyl-CoA + Oxaloacetate + H2O (R00931, EC 2.3.3.5). Catalysed by 2-methylcitrate synthase: O987_07255.
Step 2: 2-Methylcitrate => 2-Methyl-trans-aconitate. 2-Methylcitrate <=> 2-Methyl-trans-aconitate + H2O (R11263, EC 4.2.1.117). Catalysed by 2-methylcitrate dehydratase (2-methyl-trans-aconitate forming): O987_07245.
Step 3: 2-Methyl-trans-aconitate <=> (Z)-But-2-ene-1,2,3-tricarboxylate (R11264, EC 5.3.3.-). Catalysed by 2-methylaconitate isomerase: O987_07235.
Step 4: (Z)-But-2-ene-1,2,3-tricarboxylate <=> (2S,3R)-3-Hydroxybutane-1,2,3-tricarboxylate. (2S,3R)-3-Hydroxybutane-1,2,3-tricarboxylate <=> (Z)-But-2-ene-1,2,3-tricarboxylate + H2O (R04425, EC 4.2.1.99). Catalysed by aconitate hydratase 2 / 2-methylisocitrate dehydratase: O987_19965; aconitate hydratase A / 2-methylisocitrate dehydratase: O987_19870.
Step 5: (2S,3R)-3-Hydroxybutane-1,2,3-tricarboxylate <=> Succinate. (2S,3R)-3-Hydroxybutane-1,2,3-tricarboxylate <=> Pyruvate + Succinate (R00409, EC 4.1.3.30). Catalysed by isocitrate/methylisocitrate lyase: O987_18650.
Step 6: Succinate => Fumarate. Quinone + Succinate <=> Hydroquinone + Fumarate (R02164, EC 1.3.5.1). Catalysed by succinate dehydrogenase flavoprotein subunit: sdhA (O987_20005); succinate dehydrogenase iron-sulfur subunit: sdhB (O987_20010); succinate dehydrogenase cytochrome b subunit: O987_19995; succinate dehydrogenase membrane anchor subunit: O987_20000.
Step 7: Fumarate => (S)-Malate. (S)-Malate <=> Fumarate + H2O (R01082, EC 4.2.1.2). Catalysed by fumarate hydratase, class I: O987_08560; fumarate hydratase, class II: fumC (O987_08570).
Step 8: (S)-Malate => Oxaloacetate. (S)-Malate + NAD+ <=> Oxaloacetate + NADH + H+ (R00342, EC 1.1.1.37). Catalysed by malate dehydrogenase: O987_19985. Alternatively: (S)-Malate + Quinone <=> Oxaloacetate + Hydroquinone (R00361, EC 1.1.5.4). Catalysed by malate dehydrogenase (quinone): O987_21265.

Reaction sequence 2 (genes listed for only part of it)
Step 1: Propanoyl-CoA => (S)-Methylmalonyl-CoA. ATP + Propanoyl-CoA + HCO3- <=> ADP + Orthophosphate + (S)-Methylmalonyl-CoA (R01859, EC 6.4.1.3). Catalysed by propionyl-CoA carboxylase alpha subunit: O987_15015; propionyl-CoA carboxylase beta subunit: O987_15020; acetyl-CoA/propionyl-CoA/long-chain acyl-CoA carboxylase, biotin carboxylase, biotin carboxyl carrier protein: O987_03110.
Step 2: (S)-Methylmalonyl-CoA <=> (R)-Methylmalonyl-CoA. Reaction R02765.
Step 3: (R)-Methylmalonyl-CoA <=> Succinyl-CoA (R00833, EC 5.4.99.2). Catalysed by methylmalonyl-CoA mutase: O987_15030.

Further reactions
Propanoyl-CoA <=> Propenoyl-CoA. Electron-transferring flavoprotein + Propanoyl-CoA <=> Reduced electron-transferring flavoprotein + Propenoyl-CoA (R04432, EC 1.3.8.1). Catalysed by butyryl-CoA dehydrogenase: O987_02655.
Propenoyl-CoA <=> 3-Hydroxypropionyl-CoA. 3-Hydroxypropionyl-CoA <=> Propenoyl-CoA + H2O (R03045, EC 4.2.1.17). Catalysed by enoyl-CoA hydratase: O987_07620, O987_24330; 3-hydroxyacyl-CoA dehydrogenase / enoyl-CoA hydratase / 3-hydroxybutyryl-CoA epimerase: O987_07470.
3-Oxopropanoate => Acetyl-CoA. 3-Oxopropanoate + CoA + NAD+ <=> Acetyl-CoA + CO2 + NADH + H+ (R00705, EC 1.2.1.18, 1.2.1.27). Catalysed by malonate-semialdehyde dehydrogenase (acetylating) / methylmalonate-semialdehyde dehydrogenase: O987_16750.
3-Oxopropanoate => Acetyl-CoA. 3-Oxopropanoate + CoA + NADP+ <=> Acetyl-CoA + CO2 + NADPH + H+ (R00706, EC 1.2.1.18). Catalysed by malonate-semialdehyde dehydrogenase (acetylating) / methylmalonate-semialdehyde dehydrogenase: O987_16750.
Propanoyl-CoA <=> Propionyladenylate. Propionyladenylate + CoA <=> AMP + Propanoyl-CoA (R00926, EC 6.2.1.1, 6.2.1.17). Catalysed by acetyl-CoA synthetase: O987_08630; propionyl-CoA synthetase: prpE (O987_13855).
Propionyladenylate <=> Propanoate. ATP + Propanoate <=> Diphosphate + Propionyladenylate (R01354, EC 6.2.1.1, 6.2.1.17). Catalysed by acetyl-CoA synthetase: O987_08630; propionyl-CoA synthetase: prpE.
Enzyme N6-(dihydrolipoyl)lysine => Enzyme N6-(lipoyl)lysine. Enzyme N6-(dihydrolipoyl)lysine + NAD+ <=> Enzyme N6-(lipoyl)lysine + NADH + H+ (R07618, EC 1.8.1.4). Catalysed by dihydrolipoyl dehydrogenase: O987_13090, O987_13700.
Propanoate <=> Propanoyl phosphate. ATP + Propanoate <=> ADP + Propanoyl phosphate (R01353, EC 2.7.2.1). Catalysed by acetate kinase: O987_19010.
3-Oxopropanoate <=> beta-Alanine. L-Alanine + 3-Oxopropanoate <=> Pyruvate + beta-Alanine (R00907, EC 2.6.1.18). Catalysed by beta-alanine--pyruvate transaminase: O987_27835.
beta-Alanine <=> 3-Oxopropanoate. beta-Alanine + 2-Oxoglutarate <=> 3-Oxopropanoate + L-Glutamate (R00908, EC 2.6.1.19). Catalysed by 4-aminobutyrate aminotransferase / (S)-3-amino-2-methylpropionate transaminase / 5-aminovalerate transaminase: O987_00750.
Acetyl-CoA => Malonyl-CoA. ATP + Acetyl-CoA + HCO3- <=> ADP + Orthophosphate + Malonyl-CoA (R00742, EC 6.4.1.2). Catalysed by acetyl-CoA carboxylase, biotin carboxylase subunit: O987_24480; acetyl-CoA carboxylase carboxyl transferase subunit alpha: O987_06600; acetyl-CoA carboxylase carboxyl transferase subunit beta: O987_05540; acetyl-CoA carboxylase biotin carboxyl carrier protein: O987_24485; acetyl-CoA/propionyl-CoA/long-chain acyl-CoA carboxylase, biotin carboxylase, biotin carboxyl carrier protein: O987_03110.
Malonyl-CoA => Acetyl-CoA. Malonyl-CoA <=> Acetyl-CoA + CO2 (R00233, EC 4.1.1.9). Catalysed by malonyl-CoA decarboxylase: O987_11285.
(S)-Methylmalonate semialdehyde => Propanoyl-CoA. (S)-Methylmalonate semialdehyde + CoA + NAD+ <=> Propanoyl-CoA + CO2 + NADH + H+ (R00935, EC 1.2.1.27). Catalysed by malonate-semialdehyde dehydrogenase (acetylating) / methylmalonate-semialdehyde dehydrogenase: O987_16750.
Succinate <=> Succinyl-CoA. ATP + Succinate + CoA <=> ADP + Orthophosphate + Succinyl-CoA (R00405, EC 6.2.1.5). Catalysed by succinyl-CoA synthetase alpha subunit: O987_28370; succinyl-CoA synthetase beta subunit: sucC (O987_28375).

Name of this pathway: Propanoate metabolism - Comamonas testosteroni TK102
KEGG pathway ctes00640
Class: Metabolism > Carbohydrate metabolism

Modules complete in this genome
Methylcitrate cycle (M00982)
